Glycerophospholipid metabolism in Altericroceibacterium spongiae

Class: Membrane lipid metabolism. Proteins placed by automatic annotation (unreviewed entries).

Member: glycerol-3-phosphate dehydrogenase [NAD(P)(+)] (EC 1.1.1.94); glycerol-3-phosphate dehydrogenase (NAD(+)) (EC 1.1.1.8). Genes: gpsA (D6851_15515, A0A420EC16)
  sn-glycerol 3-phosphate + NAD(+) = dihydroxyacetone phosphate + NADH + H(+) [RHEA:11092]
  sn-glycerol 3-phosphate + NADP(+) = dihydroxyacetone phosphate + NADPH + H(+) [RHEA:11096]
